Cell cycle organisation > mitosis and meiosis > sister chromatid separation > spindle assembly checkpoint machinery
Oryza brachyantha, MapMan bin assignment (PLAZA 5.0)

Identifier: 13.3.4.5
Parent bin: Cell cycle organisation > mitosis and meiosis > sister chromatid separation
Child terms with annotated genes: Cell cycle organisation > mitosis and meiosis > sister chromatid separation > spindle assembly checkpoint machinery > mitotic checkpoint kinase (BUB1) (1); Cell cycle organisation > mitosis and meiosis > sister chromatid separation > spindle assembly checkpoint machinery > checkpoint protein (BUB3) (2); Cell cycle organisation > mitosis and meiosis > sister chromatid separation > spindle assembly checkpoint machinery > checkpoint protein (MAD1) (1); Cell cycle organisation > mitosis and meiosis > sister chromatid separation > spindle assembly checkpoint machinery > checkpoint protein (MAD2) (1); Cell cycle organisation > mitosis and meiosis > sister chromatid separation > spindle assembly checkpoint machinery > checkpoint protein (MAD3/BUBR1) (2); Cell cycle organisation > mitosis and meiosis > sister chromatid separation > spindle assembly checkpoint machinery > mitotic checkpoint kinase (MPS1) (1); Cell cycle organisation > mitosis and meiosis > sister chromatid separation > spindle assembly checkpoint machinery > checkpoint protein (TANMEI) (1); Cell cycle organisation > mitosis and meiosis > sister chromatid separation > spindle assembly checkpoint machinery > checkpoint protein (RAD17) (1)

Cell cycle organisation > mitosis and meiosis > sister chromatid separation > spindle assembly checkpoint machinery > mitotic checkpoint kinase (BUB1) (1):
LOC102722691

Cell cycle organisation > mitosis and meiosis > sister chromatid separation > spindle assembly checkpoint machinery > checkpoint protein (BUB3) (2):
- LOC102705060 (mitotic checkpoint protein BUB3.1-like)
- LOC102704599 (mitotic checkpoint protein BUB3.3)

Cell cycle organisation > mitosis and meiosis > sister chromatid separation > spindle assembly checkpoint machinery > checkpoint protein (MAD1) (1):
- OB01G47920

Cell cycle organisation > mitosis and meiosis > sister chromatid separation > spindle assembly checkpoint machinery > checkpoint protein (MAD2) (1):
- LOC102705998 (mitotic spindle checkpoint protein MAD2)

Cell cycle organisation > mitosis and meiosis > sister chromatid separation > spindle assembly checkpoint machinery > checkpoint protein (MAD3/BUBR1) (2):
LOC102719268 LOC102713503

Cell cycle organisation > mitosis and meiosis > sister chromatid separation > spindle assembly checkpoint machinery > mitotic checkpoint kinase (MPS1) (1):
- OB03G38250

Cell cycle organisation > mitosis and meiosis > sister chromatid separation > spindle assembly checkpoint machinery > checkpoint protein (TANMEI) (1):
LOC102707040

Cell cycle organisation > mitosis and meiosis > sister chromatid separation > spindle assembly checkpoint machinery > checkpoint protein (RAD17) (1):
- LOC102720498 (uncharacterized LOC102720498)
